Lactobacillus parakefiri strain JCM 8573 (Tjmoutinho/Lactobacillus): Alanine, aspartate and glutamate metabolism
Organism: Lentilactobacillus parakefiri
12 reactions and 16 genes.
The model file names no subsystems; reactions are grouped by the subsystem or pathway that their identifiers have in BiGG, VMH, KEGG or MetaCyc, so a group may be only a fragment of its pathway.

- H2O + NADP + 4-Oxobutanoate -> NADPH + Succinate + 2 H+ in the cytosol. Succinate-semialdehyde:NADP+ oxidoreductase (EC 1.2.1.16, 1.2.1.79), encoded by 152332_._3_._peg_._1078.
- H2O + N-Acetyl-L-aspartate <-> Acetate + L-Aspartate in the cytosol. N-Acetyl-L-aspartate amidohydrolase (EC 3.5.1.15), encoded by 152332_._3_._peg_._1034.
- H2O + ATP + L-Aspartate + L-Glutamine -> PPi + AMP + L-Glutamate + 2 H+ + L-Asparagine in the cytosol. L-aspartate:L-glutamine amido-ligase (AMP-forming) (EC 6.3.5.4), encoded by 152332_._3_._peg_._1411.
- ATP + NH3 + L-Glutamate -> ADP + Phosphate + L-Glutamine + H+ in the cytosol. L-Glutamate:ammonia ligase (ADP-forming) (EC 6.3.1.2), encoded by 152332_._3_._peg_._170 or 152332_._3_._peg_._1705.
- 2-Oxoglutarate + L-Aspartate <-> L-Glutamate + Oxaloacetate in the cytosol. L-Aspartate:2-oxoglutarate aminotransferase (EC 2.6.1.1), encoded by 152332_._3_._peg_._197 or 152332_._3_._peg_._1993 or 152332_._3_._peg_._2398 or 152332_._3_._peg_._2540 or 152332_._3_._peg_._686.
- L-Glutamate + H+ -> CO2 + GABA in the cytosol. L-glutamate 1-carboxy-lyase (4-aminobutanoate-forming) (EC 4.1.1.15), encoded by 152332_._3_._peg_._2453.
- H2O + L-Asparagine -> NH3 + L-Aspartate in the cytosol. L-Asparagine amidohydrolase (EC 3.5.1.1, 3.5.1.38), encoded by 152332_._3_._peg_._2527.
- ATP + L-Aspartate + Citrulline <-> PPi + AMP + 2 H+ + L-Argininosuccinate in the cytosol. L-Citrulline:L-aspartate ligase (AMP-forming) (EC 6.3.4.5), encoded by 152332_._3_._peg_._1334.
- L-Argininosuccinate <-> L-Arginine + Fumarate in the cytosol. 2-(Nomega-L-arginino)succinate arginine-lyase (fumarate-forming) (EC 4.3.2.1), encoded by 152332_._3_._peg_._1335.
- L-Aspartate <-> NH3 + Fumarate in the cytosol. L-Aspartate ammonia-lyase (EC 3.5.1.38, 4.3.1.1), encoded by 152332_._3_._peg_._91.
- H2O + NAD + 4-Oxobutanoate -> NADH + Succinate + 2 H+ in the cytosol. Succinate-semialdehyde:NAD+ oxidoreductase (EC 1.2.1.16, 1.2.1.24), encoded by 152332_._3_._peg_._1078.
- H2O + 2 ATP + CO2 + NH3 <-> 2 ADP + Phosphate + 3 H+ + Carbamoylphosphate in the cytosol. Carbon-dioxide:ammonia ligase (ADP-forming,carbamate-phosphorylating) (EC 6.3.4.16, 6.3.4.16-), encoded by 152332_._3_._peg_._1588.

Genes: 152332_._3_._peg_._1078, 152332_._3_._peg_._1411, 152332_._3_._peg_._1335, 152332_._3_._peg_._1034, 152332_._3_._peg_._170, 152332_._3_._peg_._1705, 152332_._3_._peg_._1588, 152332_._3_._peg_._197, 152332_._3_._peg_._1993, 152332_._3_._peg_._2398, 152332_._3_._peg_._2540, 152332_._3_._peg_._686, 152332_._3_._peg_._2453, 152332_._3_._peg_._1334, 152332_._3_._peg_._2527, 152332_._3_._peg_._91